Arginine biosynthesis in Pelobacter propionicus DSM 2379

Genome GCF_000015045.1 (Thermodesulfobacteriota); 11 of 12 orthologous groups present.

- ArgA, N-acetylglutamate synthase (COG1246; EC 2.3.1.1): PPRO_RS05285 (WP_011735009.1, 296 aa), PPRO_RS13045 (WP_011736503.1, 149 aa)
  L-glutamate + acetyl-CoA = N-acetyl-L-glutamate + CoA + H(+)
- ArgJ, Glutamate N-acetyltransferase (ornithine transacetylase) (COG1364; EC 2.3.1.1;EC 2.3.1.35): PPRO_RS03500 (WP_011734658.1, 393 aa)
  L-glutamate + acetyl-CoA = N-acetyl-L-glutamate + CoA + H(+); N(2)-acetyl-L-ornithine + L-glutamate = N-acetyl-L-glutamate + L-ornithine
- ArgB, N-acetylglutamate kinase (COG0548; EC 2.7.2.8): PPRO_RS15795 (WP_011736999.1, 292 aa)
  N-acetyl-L-glutamate + ATP = N-acetyl-L-glutamyl 5-phosphate + ADP
- ArgC, N-acetyl-gamma-glutamylphosphate reductase (COG0002; EC 1.2.1.38): PPRO_RS15305 (WP_011736911.1, 346 aa)
  N-acetyl-L-glutamate 5-semialdehyde + phosphate + NADP(+) = N-acetyl-L-glutamyl 5-phosphate + NADPH + H(+)
- ArgD, Acetylornithine aminotransferase (COG0160; EC 2.6.1.11): PPRO_RS02765 (WP_011734510.1, 428 aa)
  N(2)-acetyl-L-ornithine + 2-oxoglutarate = N-acetyl-L-glutamate 5-semialdehyde + L-glutamate
- ArgD, Acetylornithine aminotransferase (COG4992; EC 2.6.1.11;EC 2.6.1.17): PPRO_RS15790 (WP_011736998.1, 398 aa)
  N(2)-acetyl-L-ornithine + 2-oxoglutarate = N-acetyl-L-glutamate 5-semialdehyde + L-glutamate; N-succinyl-(2S,6S)-2,6-diaminopimelate + 2-oxoglutarate = (S)-2-succinylamino-6-oxoheptanedioate + L-glutamate
- CarA, Carbamoylphosphate synthase small subunit (COG0505; EC 6.3.5.5): PPRO_RS12485 (WP_011736386.1, 373 aa)
  hydrogencarbonate + L-glutamine + 2 ATP + H2O = carbamoyl phosphate + L-glutamate + 2 ADP + phosphate + 2 H(+)
- CarB, Carbamoylphosphate synthase large subunit (COG0458; EC 6.3.5.5): PPRO_RS12470 (WP_011736383.1, 1078 aa)
  hydrogencarbonate + L-glutamine + 2 ATP + H2O = carbamoyl phosphate + L-glutamate + 2 ADP + phosphate + 2 H(+)
- ArgF, Ornithine carbamoyltransferase (COG0078; EC 2.1.3.3): PPRO_RS15785 (WP_011736997.1, 305 aa)
  carbamoyl phosphate + L-ornithine = L-citrulline + phosphate + H(+)
- ArgG, Argininosuccinate synthase (COG0137; EC 6.3.4.5): PPRO_RS15780 (WP_011736996.1, 408 aa)
  L-citrulline + L-aspartate + ATP = 2-(N(omega)-L-arginino)succinate + AMP + diphosphate + H(+)
- ArgH, Argininosuccinate lyase (COG0165; EC 4.3.2.1): PPRO_RS15765 (WP_011736993.1, 458 aa)
  2-(N(omega)-L-arginino)succinate = fumarate + L-arginine
Not found in this genome: ArgE (COG0624)
